GDP-L-fucose biosynthesis via de novo pathway in Methylobacterium mesophilicum SR1.6/6

Class: Nucleotide-sugar biosynthesis. Proteins placed by automatic annotation (unreviewed entries).

Sub-pathway: GDP-L-fucose from GDP-alpha-D-mannose
Step 2 of 2: GDP-L-fucose synthase (EC 1.1.1.271). Genes: fcl (MMSR116_13495, A0A6B9FL94)
  GDP-beta-L-fucose + NADP(+) = GDP-4-dehydro-alpha-D-rhamnose + NADPH + H(+) [RHEA:18885]
